AGORA2 Bacteroides uniformis ERR1022363: Histidine metabolism
Organism: Bacteroides uniformis ERR1022363
13 reactions and 12 genes.

- ATP + 5-Phospho-alpha-D-ribose 1-diphosphate → Diphosphate + 1-(5-Phosphoribosyl)-ATP in the cytosol. ATP phosphoribosyltransferase (EC 2.4.2.17), encoded by ERR1022363.contigs.RAST.CDS.3826.
- H2O + 1-(5-Phosphoribosyl)-ATP → H+ + Diphosphate + 1-(5-Phosphoribosyl)-AMP in the cytosol. phosphoribosyl-ATP pyrophosphatase (EC 3.6.1.31), encoded by ERR1022363.contigs.RAST.CDS.488 and ERR1022363.contigs.RAST.CDS.488.
- H2O + 1-(5-Phosphoribosyl)-AMP → 1-(5-Phosphoribosyl)-5-[(5-phosphoribosylamino)methylideneamino]imidazole-4-carboxamide in the cytosol. phosphoribosyl-AMP cyclohydrolase (EC 3.5.4.19), encoded by ERR1022363.contigs.RAST.CDS.488 and ERR1022363.contigs.RAST.CDS.488.
- 1-(5-Phosphoribosyl)-5-[(5-phosphoribosylamino)methylideneamino]imidazole-4-carboxamide ⇌ 5-[(5-phospho-1-deoxyribulos-1-ylamino)methylideneamino]-1-(5-phosphoribosyl)imidazole-4-carboxamide in the cytosol. 1-(5-phosphoribosyl)-5-[(5-phosphoribosylamino)methylideneamino)imidazole-4-carboxamide isomerase (EC 5.3.1.16), encoded by ERR1022363.contigs.RAST.CDS.490.
- L-glutamine + 5-[(5-phospho-1-deoxyribulos-1-ylamino)methylideneamino]-1-(5-phosphoribosyl)imidazole-4-carboxamide → 5-Amino-1-(5-Phospho-D-ribosyl)imidazole-4-carboxamide + D-erythro-1-(Imidazol-4-yl)glycerol 3-phosphate + L-glutamate + H+ in the cytosol. Imidazole-glycerol-3-phosphate synthase (EC 2.4.2.-), encoded by ERR1022363.contigs.RAST.CDS.491 and ERR1022363.contigs.RAST.CDS.489.
- D-erythro-1-(Imidazol-4-yl)glycerol 3-phosphate → H2O + 3-(Imidazol-4-yl)-2-oxopropyl phosphate in the cytosol. imidazoleglycerol-phosphate dehydratase (EC 4.2.1.19), encoded by ERR1022363.contigs.RAST.CDS.3823.
- 2-Oxoglutarate + L-Histidinol phosphate ⇌ L-glutamate + 3-(Imidazol-4-yl)-2-oxopropyl phosphate in the cytosol. Histidinol-phosphate aminotransferase (EC 2.6.1.9), encoded by ERR1022363.contigs.RAST.CDS.3415 and ERR1022363.contigs.RAST.CDS.3824.
- H2O + L-Histidinol phosphate → L-Histidinol + phosphate in the cytosol. histidinol-phosphatase (EC 3.1.3.15), encoded by ERR1022363.contigs.RAST.CDS.3823.
- L-Histidinol + NAD+ ⇌ H+ + L-Histidinal + NADH in the cytosol. L-histidinol:NAD+ oxidoreductase, encoded by ERR1022363.contigs.RAST.CDS.3825.
- H2O + L-Histidinal + NAD+ → 2 H+ + L-histidine + NADH in the cytosol. L-histidinal:NAD+ oxidoreductase, encoded by ERR1022363.contigs.RAST.CDS.3825.
- L-histidine → Ammonium + Urocanate in the cytosol. Histidase (EC 4.3.1.3), encoded by ERR1022363.contigs.RAST.CDS.3596.
- H2O + Urocanate → 4-Imidazolone-5-propanoate in the cytosol. Urocanase (EC 4.2.1.49), encoded by ERR1022363.contigs.RAST.CDS.3600.
- 4-Imidazolone-5-propanoate + H2O → N-Formimidoyl-L-glutamate + H+ in the cytosol. Imidazolonepropionase (EC 3.5.2.7), encoded by ERR1022363.contigs.RAST.CDS.3598.

Genes: ERR1022363.contigs.RAST.CDS.3826, ERR1022363.contigs.RAST.CDS.3596, ERR1022363.contigs.RAST.CDS.3825, ERR1022363.contigs.RAST.CDS.3823, ERR1022363.contigs.RAST.CDS.3415, ERR1022363.contigs.RAST.CDS.3824, ERR1022363.contigs.RAST.CDS.491, ERR1022363.contigs.RAST.CDS.489, ERR1022363.contigs.RAST.CDS.3598, ERR1022363.contigs.RAST.CDS.488, ERR1022363.contigs.RAST.CDS.490, ERR1022363.contigs.RAST.CDS.3600